KBase model GCF_000020065.1: Folate biosynthesis
Organism: Metamycoplasma arthritidis 158L3-1
4 reactions.
The model file names no subsystems; reactions are grouped by the subsystem or pathway that their identifiers have in BiGG, VMH, KEGG or MetaCyc, so a group may be only a fragment of its pathway.

1. 2-Amino-4-hydroxy-6-(erythro-1,2,3-trihydroxypropyl) dihydropteridine triphosphate phosphohydrolase (alkaline optimum), EC 3.1.3.1
   3 H2O + 7,8-Dihydroneopterin 3'-triphosphate => 3 Phosphate + 3 H+ + Dihydroneopterin  (cytosol)

2. 2-amino-4-hydroxy-6-(D-erythro-1,2,3-trihydroxypropyl)-7,8-dihydropteridine glycolaldehyde-lyase, EC 4.1.2.25
   Dihydroneopterin => Glycolaldehyde + 6-hydroxymethyl dihydropterin  (cytosol)

3. 2-amino-4-hydroxy-6-hydroxymethyl-7,8-dihydropteridine:4-aminobenzoate 2-amino-4-hydroxydihydropteridine-6-methenyltransferase, EC 2.5.1.15
   ABEE + 6-hydroxymethyl dihydropterin => H2O + Dihydropteroate  (cytosol)

4. 7,8-dihydropteroate:L-glutamate ligase (ADP-forming), EC 6.3.2.12, 6.3.2.17
   ATP + L-Glutamate + Dihydropteroate => ADP + Phosphate + H+ + Dihydrofolate  (cytosol)